Ethanolamine degradation in Nocardia flavorosea

Class: Amine and polyamine degradation. Proteins placed by automatic annotation (unreviewed entries).

Member: ethanolamine ammonia-lyase (EC 4.3.1.7). Genes: eutC (HGA15_27085, A0A846YQ90), eutB (HGA15_27080, A0A846YS00)
  ethanolamine = acetaldehyde + NH4(+) [RHEA:15313]
